MapMan bin: Amino acid metabolism > biosynthesis > shikimate family > tryptophan > tryptophan synthase heterodimer
Species: Malus domestica
Database: MapMan bin assignment (PLAZA 5.0)
Identifier: 4.1.5.3.5
Parent bin: Amino acid metabolism > biosynthesis > shikimate family > tryptophan
Child terms with annotated genes: Amino acid metabolism > biosynthesis > shikimate family > tryptophan > tryptophan synthase heterodimer > subunit alpha (3); Amino acid metabolism > biosynthesis > shikimate family > tryptophan > tryptophan synthase heterodimer > subunit beta (2)

Amino acid metabolism > biosynthesis > shikimate family > tryptophan > tryptophan synthase heterodimer > subunit alpha (3):
MD10G1193300, MD17G1246800, MD05G1206300

Amino acid metabolism > biosynthesis > shikimate family > tryptophan > tryptophan synthase heterodimer > subunit beta (2):
MD03G1208800, MD11G1223500
